Pathway: Ubiquinone and other terpenoid-quinone biosynthesis - Henckelia pumila
KEGG pathway hpum00130
Organism: Henckelia pumila (Eukaryotes > Plants > Eudicots > African violet family)
Derived from the reference map by orthology, which does not show that the pathway is active here.
Only part of this genome's gene assignments is listed here.
Class: Metabolism > Metabolism of cofactors and vitamins

Ubiquinone biosynthesis, eukaryotes, 4-hydroxybenzoate + polyprenyl-PP => ubiquinone (module M00128, partly present):
(1) 4-Hydroxybenzoate + all-trans-Polyprenyl diphosphate => 4-Hydroxy-3-polyprenylbenzoate. all-trans-Polyprenyl diphosphate + 4-Hydroxybenzoate <=> 4-Hydroxy-3-polyprenylbenzoate + Diphosphate (R05000, EC 2.5.1.39). Catalysed by 4-hydroxybenzoate polyprenyltransferase: 140893497.
(2) 4-Hydroxy-3-polyprenylbenzoate => 3,4-Dihydroxy-5-polyprenylbenzoate. 4-Hydroxy-3-polyprenylbenzoate + 2 Reduced [2Fe-2S] ferredoxin + Oxygen + 2 H+ <=> 3,4-Dihydroxy-5-polyprenylbenzoate + 2 Oxidized [2Fe-2S] ferredoxin + H2O (R08770, EC 1.14.15.45). Catalysed by 4-hydroxy-3-polyprenylbenzoate 5-hydroxylase / 2-methoxy-6-polyprenylphenol 4-hydroxylase: 140863869.
(3) 3,4-Dihydroxy-5-polyprenylbenzoate => 3-Methoxy-4-hydroxy-5-polyprenylbenzoate. Reaction R08771.
(4) 3-Methoxy-4-hydroxy-5-polyprenylbenzoate => 2-Polyprenyl-6-methoxyphenol. 3-Methoxy-4-hydroxy-5-polyprenylbenzoate <=> 2-Polyprenyl-6-methoxyphenol + CO2 (R08772, EC 4.1.1.130). Catalysed by 4-hydroxy-3-methoxy-5-polyprenylbenzoate decarboxylase: 140884110.
(5) 2-Polyprenyl-6-methoxyphenol => 2-Methoxy-6-all-trans-polyprenyl-1,4-benzoquinol. 2-Polyprenyl-6-methoxyphenol + 2 Reduced [2Fe-2S] ferredoxin + Oxygen + 2 H+ <=> 2-Methoxy-6-all-trans-polyprenyl-1,4-benzoquinol + 2 Oxidized [2Fe-2S] ferredoxin + H2O (R13426, EC 1.14.15.46). Catalysed by 4-hydroxy-3-polyprenylbenzoate 5-hydroxylase / 2-methoxy-6-polyprenylphenol 4-hydroxylase: 140863869.
(6) 2-Methoxy-6-all-trans-polyprenyl-1,4-benzoquinol => 5-Methoxy-2-methyl-3-(all-trans-polyprenyl)benzene-1,4-diol. S-Adenosyl-L-methionine + 2-Methoxy-6-all-trans-polyprenyl-1,4-benzoquinol <=> S-Adenosyl-L-homocysteine + 5-Methoxy-2-methyl-3-(all-trans-polyprenyl)benzene-1,4-diol (R09737, EC 2.1.1.201). Catalysed by 2-methoxy-6-polyprenyl-1,4-benzoquinol methylase: 140893586.
(7) 5-Methoxy-2-methyl-3-(all-trans-polyprenyl)benzene-1,4-diol <=> 2-Polyprenyl-3-methyl-6-methoxy-1,4-benzoquinone. Reaction R13456.
(8) 2-Polyprenyl-3-methyl-6-methoxy-1,4-benzoquinone => 2-Polyprenyl-3-methyl-5-hydroxy-6-methoxy-1,4-benzoquinone. Reaction R13408.
(9) 2-Polyprenyl-3-methyl-5-hydroxy-6-methoxy-1,4-benzoquinone <=> Ubiquinone. Reaction R08781.

Further reactions:
- Chorismate <=> Isochorismate (R01717, EC 5.4.4.2). Catalysed by menaquinone-specific isochorismate synthase: 140890253.
- 1,4-Dihydroxy-2-naphthoyl-CoA => 1,4-Dihydroxy-2-naphthoate. 1,4-Dihydroxy-2-naphthoyl-CoA + H2O <=> 1,4-Dihydroxy-2-naphthoate + CoA (R07262, EC 3.1.2.28). Catalysed by 1,4-dihydroxy-2-naphthoyl-CoA hydrolase: 140873205.
- L-Tyrosine => 3-(4-Hydroxyphenyl)pyruvate. L-Tyrosine + 2-Oxoglutarate <=> 3-(4-Hydroxyphenyl)pyruvate + L-Glutamate (R00734, EC 2.6.1.5). Catalysed by tyrosine aminotransferase: 140866240.
- 3-(4-Hydroxyphenyl)pyruvate => (R)-3-(4-Hydroxyphenyl)lactate. (R)-3-(4-Hydroxyphenyl)lactate + NAD+ <=> 3-(4-Hydroxyphenyl)pyruvate + NADH + H+ (R03337, EC 1.1.1.237). Catalysed by hydroxyphenylpyruvate reductase: 140867775.
- 4-Coumarate => p-Coumaroyl-CoA. ATP + 4-Coumarate + CoA <=> AMP + Diphosphate + p-Coumaroyl-CoA (R01616, EC 6.2.1.12). Catalysed by 4-coumarate--CoA ligase: 140890622.
- 3-(4-Hydroxyphenyl)pyruvate => (R)-3-(4-Hydroxyphenyl)lactate. (R)-3-(4-Hydroxyphenyl)lactate + NADP+ <=> 3-(4-Hydroxyphenyl)pyruvate + NADPH + H+ (R03339, EC 1.1.1.237). Catalysed by hydroxyphenylpyruvate reductase: 140867775.
- 2-Polyprenyl-6-methoxyphenol + Oxygen <=> 2-Polyprenyl-6-methoxy-1,4-benzoquinone + H2O (R08773, EC 1.14.13.-). Catalysed by 4-hydroxy-3-polyprenylbenzoate 5-hydroxylase / 2-methoxy-6-polyprenylphenol 4-hydroxylase: 140863869.
- 2-Polyprenyl-6-methoxy-1,4-benzoquinone + S-Adenosyl-L-methionine <=> 2-Polyprenyl-3-methyl-6-methoxy-1,4-benzoquinone + S-Adenosyl-L-homocysteine (R08774). Catalysed by 2-methoxy-6-polyprenyl-1,4-benzoquinol methylase: 140893586.
